# Protein biosynthesis > ribosome biogenesis > small ribosomal subunit (SSU) > SSU processome > pre-40S ribosomal subunit nuclear assembly > UtpB module > assembly factor (UTP6)

Organism: Oryza sativa ssp. japonica
Source: MapMan bin assignment (PLAZA 5.0)

Genes assigned to this bin (1):
- LOC4328001 (uncharacterized LOC4328001)

Identifier: 17.1.3.2.1.3.6
Parent bin: Protein biosynthesis > ribosome biogenesis > small ribosomal subunit (SSU) > SSU processome > pre-40S ribosomal subunit nuclear assembly > UtpB module
